Pathway: Taurine and hypotaurine metabolism - Sulfurospirillum multivorans
KEGG pathway smul00430
Organism: Sulfurospirillum multivorans (Prokaryotes > Bacteria > Campylobacterota > Sulfurospirillum)
Derived from the reference map by orthology, which does not show that the pathway is active here.
Class: Metabolism > Metabolism of other amino acids

## Phosphate acetyltransferase-acetate kinase pathway, acetyl-CoA => acetate (module M00579, complete in this genome)
1. Acetyl-CoA <=> Acetyl phosphate. Acetyl-CoA + Orthophosphate <=> CoA + Acetyl phosphate (R00230, EC 2.3.1.8). Catalysed by phosphate acetyltransferase: pta (SMUL_1483).
2. Acetyl phosphate <=> Acetate. ATP + Acetate <=> ADP + Acetyl phosphate (R00315, EC 2.7.2.1). Catalysed by acetate kinase: ackA (SMUL_1484).

## Modules complete in this genome
* Phosphate acetyltransferase-acetate kinase pathway, acetyl-CoA => acetate (M00579)
